EMBL GEMs Cecembia lonarensis LW9: Central Metabolism
Organism: Cecembia lonarensis LW9
4 reactions and 9 genes.
The model file names no subsystems; reactions are grouped by the subsystem or pathway that their identifiers have in BiGG, VMH, KEGG or MetaCyc, so a group may be only a fragment of its pathway.

1. Glycerol-3-phosphate dehydrogenase (FAD), EC 1.1.99.5
   FAD + Glycerol 3-phosphate → Dihydroxyacetone phosphate + FADH2  (cytosol)
   Genes: WP_009186585.1

2. Inositol 2-dehydrogenase, EC 1.1.1.18
   Myo-Inositol + NAD+ → H+ + NADH + 2-Inosose  (cytosol)
   Genes: WP_009183151.1 or WP_009183544.1 or WP_009184955.1

3. 3-oxoacid CoA-transferase (Succinyl-CoA: acetoacetate), EC 2.8.3.5
   Acetoacetate + Succinyl-CoA → Acetoacetyl-CoA + Succinate  (cytosol)
   Genes: WP_009183729.1 or WP_009183730.1 or (WP_009183729.1 and WP_009183730.1)

4. Fumarate reductase / succinate dehydrogenase (irreversible) (periplasmic, membrane potential dissipating)
   Menaquinone 8 [cytosol] + Succinate [cytosol] + 2 H+ [periplasm] → Fumarate [cytosol] + 2 H+ [cytosol] + Menaquinol 8 [cytosol]
   Genes: WP_009185379.1 and WP_009185380.1 and WP_009185381.1

Genes: WP_009185379.1, WP_009185380.1, WP_009185381.1, WP_009186585.1, WP_009183151.1, WP_009183544.1, WP_009184955.1, WP_009183729.1, WP_009183730.1